Organism: Endocarpon pusillum Z07020. Proteins placed by automatic annotation (unreviewed entries).

Other members. Genes: EPUS_09374 (U1G3X6)

Pathway: L-arabinan degradation (glycan metabolism) in Endocarpon pusillum Z07020.
